Organism: Methanopyrus kandleri AV19. Proteins placed by automatic annotation (unreviewed entries).

Sub-pathway: XMP from IMP
Step 1 of 1: IMP dehydrogenase (EC 1.1.1.205). Genes: guaB (MK1600, Q8TV01)
  IMP + NAD(+) + H2O = XMP + NADH + H(+) [RHEA:11708]

Pathway: XMP biosynthesis via de novo pathway (purine metabolism) in Methanopyrus kandleri AV19.
